MapMan bin: Protein modification > phosphorylation > protein serine/threonine phosphatase superfamily
Species: Trochodendron aralioides
Database: MapMan bin assignment (PLAZA 5.0)
Identifier: 18.4.25
Parent bin: Protein modification > phosphorylation
Child terms with annotated genes: Protein modification > phosphorylation > protein serine/threonine phosphatase superfamily > PPP Fe-Zn-dependent phosphatase families (64); Protein modification > phosphorylation > protein serine/threonine phosphatase superfamily > PPM/PP2C Mn/Mg-dependent phosphatase families (94)

Protein modification > phosphorylation > protein serine/threonine phosphatase superfamily > PPP Fe-Zn-dependent phosphatase families (64):
- TAR633G1104
- TAR629G0157
- TAR626G1879
- TAR626G1370
- TAR626G1968
- TAR365G0597
- TAR636G0731
- TAR636G3611
- TAR362G0531
- TAR371G0844
- TAR381G1277
- TAR371G1057
- TAR623G0762
- TAR629G0583
- TAR245G0005
- TAR636G0373
- TAR624G0405
- TAR623G0623
- TAR365G0740
- TAR633G0841
- TAR622G0287
- TAR369G0242
- TAR633G1829
- TAR636G0357
- TAR383G0963
- TAR376G0183
- TAR633G0797
- TAR636G2308
- TAR381G0130
- TAR629G0937
- TAR636G0584
- TAR624G0527
- TAR374G0064
- TAR374G0454
- TAR636G1694
- TAR365G0125
- TAR375G0419
- TAR449G0004
- TAR365G1250
- TAR622G0336
- TAR633G0323
- TAR374G0767
- TAR633G0352
- TAR623G0674
- TAR633G2483
- TAR365G0964
- TAR629G2802
- TAR629G0395
- TAR629G2989
- TAR627G0863
- TAR365G1229
- TAR623G0598
- TAR374G1142
- TAR633G0999
- TAR374G0674
- TAR362G1098
- TAR383G0751
- TAR626G0821
- TAR633G2136
- TAR636G1133
- TAR624G0390
- TAR636G0963
- TAR636G0841
- TAR622G0829

Protein modification > phosphorylation > protein serine/threonine phosphatase superfamily > PPM/PP2C Mn/Mg-dependent phosphatase families (94):
TAR624G0449 TAR636G0115 TAR622G0084 TAR636G0068 TAR627G0250 TAR636G0740 TAR376G0220 TAR623G1337 TAR381G1162 TAR497G0008 TAR628G0166 TAR626G0110 TAR625G0132 TAR633G2236 TAR628G0946 TAR622G0421 TAR636G3046 TAR369G1026 TAR625G0723 TAR629G0619 TAR381G0779 TAR374G0235 TAR369G1101 TAR362G0700 TAR636G2729
TAR362G0937 TAR362G0677 TAR625G0521 TAR636G0968 TAR623G0353 TAR365G0266 TAR383G0587 TAR362G0042 TAR633G0398 TAR376G0369 TAR381G0081 TAR362G0916 TAR636G1047 TAR625G1250 TAR627G1101 TAR633G2581 TAR633G1297 TAR383G1075 TAR624G1430 TAR622G1060 TAR371G1014 TAR629G0851 TAR633G0705 TAR626G0252 TAR636G0246
TAR633G2205 TAR625G0097 TAR633G0696 TAR369G0733 TAR383G0147 TAR636G2198 TAR628G0518 TAR413G0003 TAR625G1396 TAR629G2792 TAR141G0002 TAR434G0001 TAR633G1488 TAR626G1144 TAR376G0982 TAR636G2129 TAR365G0477 TAR622G1000 TAR625G1083 TAR381G0164 TAR626G0698 TAR624G0682 TAR365G0943 TAR362G0079 TAR624G0836
TAR362G0709 TAR376G0753 TAR376G0950 TAR381G0352 TAR633G1800 TAR633G2535 TAR623G1592 TAR375G0127 TAR629G2261 TAR628G1671 TAR636G2545 TAR623G1245 TAR375G0256 TAR629G0327 TAR625G1495 TAR636G3256 TAR636G3233 TAR628G0221 TAR383G0173
